S-adenosylmethioninamine biosynthesis in Homarus americanus

Class: Amine and polyamine biosynthesis. Proteins placed by automatic annotation (unreviewed entries).

Sub-pathway: S-adenosylmethioninamine from S-adenosyl-L-methionine
Step 1 of 1: adenosylmethionine decarboxylase (EC 4.1.1.50). Genes: SamDC-L (Hamer_G015046, A0A8J5MKL9)
  S-adenosyl-L-methionine + H(+) = S-adenosyl 3-(methylsulfanyl)propylamine + CO2 [RHEA:15981]
